Organism: Mesorhizobium sanjuanii. Proteins placed by automatic annotation (unreviewed entries).

Other members. Genes: efp (CN311_10675, A0A2A6FGT4), efp (CN311_06365, A0A2A6FJ08)

Pathway: polypeptide chain elongation (protein biosynthesis) in Mesorhizobium sanjuanii.
